One subsystem of Path2Models BMID000000140937, a genome-scale metabolic model of Phaeosphaeria nodorum (strain SN15 / ATCC MYA-4574 / FGSC 10173): 5 reactions and 2 genes.
The model assigns no subsystems; reactions are grouped by the KEGG pathway of their KEGG reaction, so a group may be only a fragment of its pathway. Arrows are two-way because the pipeline did not curate directions.

reaction | equation | compartment | EC | gene rule | PMID
farnesyl-diphosphate:farnesyl-diphosphate farnesyltransferase | 2 Farnesyl diphosphate <-> diphosphate(3-) + presqualene diphosphate | intracellular | 2.5.1.-, 2.5.1.103, 2.5.1.21, 2.5.1.96 | SNOG_00755 | -
15-cis-phytoene:acceptor oxidoreductase | 15-cis-phytoene + an oxidized electron acceptor <-> all-trans-phytofluene + AH2 | intracellular | 1.3.99.-, 1.3.99.28, 1.3.99.29, 1.3.99.30, 1.3.99.31 | SNOG_00342 | -
15-cis-phytoene:acceptor oxidoreductase | all-trans-zeta-carotene + AH2 <-> all-trans-phytofluene + an oxidized electron acceptor | intracellular | 1.3.5.5, 1.3.99.-, 1.3.99.28, 1.3.99.29, 1.3.99.30, 1.3.99.31 | SNOG_00342 | -
zeta-Carotene, hydrogen-donor:oxygen oxidoreductase | 2 H2O + an oxidized electron acceptor + neurosporene <-> all-trans-zeta-carotene + AH2 + dioxygen | intracellular | 1.3.5.6, 1.3.99.26, 1.3.99.28, 1.3.99.30, 1.3.99.31 | SNOG_00342 | -
Neurosporene, hydrogen-donor:oxygen oxidoreductase | 2 H2O + lycopene + an oxidized electron acceptor <-> AH2 + dioxygen + neurosporene | intracellular | 1.3.5.6, 1.3.99.26, 1.3.99.30, 1.3.99.31 | SNOG_00342 | -

Genes: SNOG_00755, SNOG_00342

Subsystem: Carotenoid biosynthesis